Organism: Paenibacillus pini JCM 16418. Proteins placed by automatic annotation (unreviewed entries).

Member: phosphatidylglycerol--prolipoprotein diacylglyceryl transferase (EC 2.5.1.145). Genes: lgt (JCM16418_3262, W7YKX7)
  L-cysteinyl-[prolipoprotein] + a 1,2-diacyl-sn-glycero-3-phospho-(1'-sn-glycerol) = an S-1,2-diacyl-sn-glyceryl-L-cysteinyl-[prolipoprotein] + sn-glycerol 1-phosphate + H(+) [RHEA:56712]

Pathway: lipoprotein biosynthesis (diacylglyceryl transfer) (protein modification) in Paenibacillus pini JCM 16418.
